Pathway: Selenocompound metabolism - Exiguobacterium sp. U13-1
KEGG pathway exu00450
Organism: Exiguobacterium sp. U13-1 (Prokaryotes > Bacteria > Bacilli > Exiguobacterium)
Derived from the reference map by orthology, which does not show that the pathway is active here.
Class: Metabolism > Metabolism of other amino acids

[Reactions]
- L-Selenocysteine => L-Alanine + Hydrogen selenide. L-Selenocysteine + Reduced acceptor <=> Hydrogen selenide + L-Alanine + Acceptor (R03599, EC 4.4.1.16). Catalysed by cysteine desulfurase / selenocysteine lyase: ESP131_14975.
- L-Selenocystathionine => Selenohomocysteine. L-Selenocystathionine + H2O <=> Selenohomocysteine + Ammonia + Pyruvate (R04941, EC 4.4.1.13). Catalysed by cysteine-S-conjugate beta-lyase: ESP131_11975.
- L-Selenomethionine => Selenomethionyl-tRNA(Met). ATP + L-Selenomethionine + tRNA(Met) <=> AMP + Diphosphate + Selenomethionyl-tRNA(Met) (R04773, EC 6.1.1.10). Catalysed by methionyl-tRNA synthetase: ESP131_02475.
- Selenite => Hydrogen selenide. Hydrogen selenide + 3 NADP+ + 3 H2O <=> Selenite + 3 NADPH + 5 H+ (R03596, EC 1.8.1.9). Catalysed by thioredoxin reductase (NADPH): ESP131_15335.
- Methylselenic acid => Methaneselenol. 2 NADPH + 2 H+ + Methylselenic acid <=> 2 NADP+ + 2 H2O + Methaneselenol (R09372, EC 1.8.1.9). Catalysed by thioredoxin reductase (NADPH): ESP131_15335.
